Organism: Zostera marina
Source: MapMan bin assignment (PLAZA 5.0)

Genes assigned to this bin (3):
- Zosma05g03340
- Zosma03g00690
- Zosma06g02670

MapMan bin: Protein modification > phosphorylation > TKL protein kinase superfamily > receptor-like protein kinase (RLCK-V)
Identifier: 18.4.1.35
Parent bin: Protein modification > phosphorylation > TKL protein kinase superfamily
